DNA damage response > homologous recombination repair (HR) > Smc5-Smc6 complex > NSE5-NSE6 subcomplex > component NSE6/SNI1
Marchantia polymorpha, MapMan bin assignment (MapMan store resource 538)

Identifier: 14.3.4.3.2
Parent bin: DNA damage response > homologous recombination repair (HR) > Smc5-Smc6 complex > NSE5-NSE6 subcomplex

Genes assigned to this bin (1):
- mapoly0071s0015
